Regulon: BGIOSGA008740 targets (part 5 of 9)
Species: Oryza sativa Indica Group
Database: PlantRegMap
Method: promoter scan with the factor's binding motif, no further support

Genes with the motif in their promoter, continued:
BGIOSGA026855 BGIOSGA007575 BGIOSGA034423 BGIOSGA033775 BGIOSGA000260 BGIOSGA025975 BGIOSGA004010 BGIOSGA005468 BGIOSGA033043 BGIOSGA026445 BGIOSGA007876 BGIOSGA038723 BGIOSGA023286 BGIOSGA010166 BGIOSGA034805 BGIOSGA025342 BGIOSGA029825 BGIOSGA022329 BGIOSGA009317 BGIOSGA014135 BGIOSGA024355 BGIOSGA033394 BGIOSGA037144 BGIOSGA020382 BGIOSGA010509
BGIOSGA013277 BGIOSGA034664 BGIOSGA038459 BGIOSGA028900 BGIOSGA007601 BGIOSGA005070 BGIOSGA029589 BGIOSGA002912 BGIOSGA035311 BGIOSGA003468 BGIOSGA019108 BGIOSGA003530 BGIOSGA004799 BGIOSGA005116 BGIOSGA027245 BGIOSGA000294 BGIOSGA022604 BGIOSGA027842 BGIOSGA007092 BGIOSGA009323 BGIOSGA005257 BGIOSGA035882 BGIOSGA022321 BGIOSGA005929 BGIOSGA003433
BGIOSGA035456 BGIOSGA014185 BGIOSGA014208 BGIOSGA027847 BGIOSGA022468 BGIOSGA027996 BGIOSGA002165 BGIOSGA008374 BGIOSGA015365 BGIOSGA032789 BGIOSGA028990 BGIOSGA022439 BGIOSGA008526 BGIOSGA021547 BGIOSGA037079 BGIOSGA023751 BGIOSGA003718 BGIOSGA031036 BGIOSGA022928 BGIOSGA017325 BGIOSGA038575 BGIOSGA022433 BGIOSGA011776 BGIOSGA005818 BGIOSGA022631
BGIOSGA008674 BGIOSGA008594 BGIOSGA032146 BGIOSGA012373 BGIOSGA008211 BGIOSGA006175 BGIOSGA015648 BGIOSGA025015 BGIOSGA031938 BGIOSGA023942 BGIOSGA032996 BGIOSGA026903 BGIOSGA015503 BGIOSGA000820 BGIOSGA019933 BGIOSGA008105 BGIOSGA024696 BGIOSGA017782 BGIOSGA038914 BGIOSGA035615 BGIOSGA009985 BGIOSGA017387 BGIOSGA036402 BGIOSGA036421 BGIOSGA020063
BGIOSGA023859 BGIOSGA023235 BGIOSGA013463 BGIOSGA012008 BGIOSGA034278 BGIOSGA020759 BGIOSGA021987 BGIOSGA024614 BGIOSGA008890 BGIOSGA037683 BGIOSGA020117 BGIOSGA036428 BGIOSGA040463 BGIOSGA004859 BGIOSGA008906 BGIOSGA005174 BGIOSGA013521 BGIOSGA030223 BGIOSGA022172 BGIOSGA012460 BGIOSGA013720 BGIOSGA008189 BGIOSGA016901 BGIOSGA005326 BGIOSGA023607
BGIOSGA030654 BGIOSGA030624 BGIOSGA007717 BGIOSGA016483 BGIOSGA029385 BGIOSGA010721 BGIOSGA033422 BGIOSGA039705 BGIOSGA005426 BGIOSGA016323 BGIOSGA012189 BGIOSGA037419 BGIOSGA003371 BGIOSGA026751 BGIOSGA006938 BGIOSGA007584 BGIOSGA038150 BGIOSGA023609 BGIOSGA033286 BGIOSGA006852 BGIOSGA010842 BGIOSGA019710 BGIOSGA003771 BGIOSGA007030 BGIOSGA029977
BGIOSGA019752 BGIOSGA004363 BGIOSGA006323 BGIOSGA013496 BGIOSGA037777 BGIOSGA009802 BGIOSGA026420 BGIOSGA026942 BGIOSGA037459 BGIOSGA000595 BGIOSGA011227 BGIOSGA008641 BGIOSGA015762 BGIOSGA008448 BGIOSGA007284 BGIOSGA016277 BGIOSGA007486 BGIOSGA033219 BGIOSGA038031 BGIOSGA019920 BGIOSGA025207 BGIOSGA027855 BGIOSGA013996 BGIOSGA010353 BGIOSGA037940
BGIOSGA026011 BGIOSGA000984 BGIOSGA007003 BGIOSGA026513 BGIOSGA002362 BGIOSGA004895 BGIOSGA030588 BGIOSGA004044 BGIOSGA025786 BGIOSGA039708 BGIOSGA026506 BGIOSGA002596 BGIOSGA004816 BGIOSGA031164 BGIOSGA011540 BGIOSGA021408 BGIOSGA026937 BGIOSGA005677 BGIOSGA016789 BGIOSGA015040 BGIOSGA029493 BGIOSGA023641 BGIOSGA017659 BGIOSGA025529 BGIOSGA010909
BGIOSGA026247 BGIOSGA033835 BGIOSGA026210 BGIOSGA034983 BGIOSGA003966 BGIOSGA032879 BGIOSGA001260 BGIOSGA033025 BGIOSGA034534 BGIOSGA009604 BGIOSGA027597 BGIOSGA027273 BGIOSGA017660 BGIOSGA001982 BGIOSGA037514 BGIOSGA016429 BGIOSGA002614 BGIOSGA020973 BGIOSGA021803 BGIOSGA022209 BGIOSGA009923 BGIOSGA013630 BGIOSGA004479 BGIOSGA017230 BGIOSGA003457
BGIOSGA022826 BGIOSGA012051 BGIOSGA030804 BGIOSGA036834 BGIOSGA013412 BGIOSGA030252 BGIOSGA035468 BGIOSGA033492 BGIOSGA019758 BGIOSGA026409 BGIOSGA014379 BGIOSGA030668 BGIOSGA010347 BGIOSGA023399 BGIOSGA003140 BGIOSGA018051 BGIOSGA003764 BGIOSGA036767 BGIOSGA022540 BGIOSGA030192 BGIOSGA024245 BGIOSGA017503 BGIOSGA023621 BGIOSGA018031 BGIOSGA012638
BGIOSGA013046 BGIOSGA018147 BGIOSGA032408 BGIOSGA006833 BGIOSGA006087 BGIOSGA025933 BGIOSGA032518 BGIOSGA019754 BGIOSGA002277 BGIOSGA013924 BGIOSGA019524 BGIOSGA009111 BGIOSGA020070 BGIOSGA012591 BGIOSGA015975 BGIOSGA006098 BGIOSGA008873 BGIOSGA033128 BGIOSGA007295 BGIOSGA025344 BGIOSGA021711 BGIOSGA031535 BGIOSGA014146 BGIOSGA012891 BGIOSGA021613
BGIOSGA023785 BGIOSGA019352 BGIOSGA018180 BGIOSGA017299 BGIOSGA017161 BGIOSGA022015 BGIOSGA018771 BGIOSGA011710 BGIOSGA005884 BGIOSGA004313 BGIOSGA024457 BGIOSGA029505 BGIOSGA003852 BGIOSGA007762 BGIOSGA010427 BGIOSGA029548 BGIOSGA012803 BGIOSGA008063 BGIOSGA020122 BGIOSGA016500 BGIOSGA021315 BGIOSGA031780 BGIOSGA040714 BGIOSGA006184 BGIOSGA008273
BGIOSGA020013 BGIOSGA026145 BGIOSGA004750 BGIOSGA033216 BGIOSGA026036 BGIOSGA011215 BGIOSGA011423 BGIOSGA034844 BGIOSGA012700 BGIOSGA016516 BGIOSGA014704 BGIOSGA002488 BGIOSGA015289 BGIOSGA003334 BGIOSGA023997 BGIOSGA029076 BGIOSGA010455 BGIOSGA002293 BGIOSGA014333 BGIOSGA036588 BGIOSGA012018 BGIOSGA002588 BGIOSGA029699 BGIOSGA024589 BGIOSGA030573
BGIOSGA022746 BGIOSGA033914 BGIOSGA001856 BGIOSGA028888 BGIOSGA016867 BGIOSGA002878 BGIOSGA017898 BGIOSGA022553 BGIOSGA013292 BGIOSGA032715 BGIOSGA006402 BGIOSGA030822 BGIOSGA033048 BGIOSGA014641 BGIOSGA029551 BGIOSGA019824 BGIOSGA003876 BGIOSGA034354 BGIOSGA036851 BGIOSGA028299 BGIOSGA028939 BGIOSGA031595 BGIOSGA017644 BGIOSGA040559 BGIOSGA030458
BGIOSGA030715 BGIOSGA032811 BGIOSGA035373 BGIOSGA012249 BGIOSGA004413 BGIOSGA029673 BGIOSGA013383 BGIOSGA030975 BGIOSGA015190 BGIOSGA004169 BGIOSGA010907 BGIOSGA013005 BGIOSGA001252 BGIOSGA024035 BGIOSGA010528 BGIOSGA033988 BGIOSGA031142 BGIOSGA010483 BGIOSGA035960 BGIOSGA020014 BGIOSGA001728 BGIOSGA033847 BGIOSGA013916 BGIOSGA017093 BGIOSGA026763
BGIOSGA028916 BGIOSGA013189 BGIOSGA022332 BGIOSGA009691 BGIOSGA032162 BGIOSGA009957 BGIOSGA004440 BGIOSGA022340 BGIOSGA019785 BGIOSGA012751 BGIOSGA011212 BGIOSGA022655 BGIOSGA031440 BGIOSGA003924 BGIOSGA023982 BGIOSGA004087 BGIOSGA027315 BGIOSGA025461 BGIOSGA040107 BGIOSGA014569 BGIOSGA031581 BGIOSGA000762 BGIOSGA018715 BGIOSGA008384 BGIOSGA028514
BGIOSGA010457 BGIOSGA022978 BGIOSGA035602 BGIOSGA020957 BGIOSGA015739 BGIOSGA022953 BGIOSGA009400 BGIOSGA030898 BGIOSGA011896 BGIOSGA032470 BGIOSGA002702 BGIOSGA034487 BGIOSGA023009 BGIOSGA008143 BGIOSGA021815 BGIOSGA000900 BGIOSGA031424 BGIOSGA030216 BGIOSGA031004 BGIOSGA033942 BGIOSGA010137 BGIOSGA013647 BGIOSGA011228 BGIOSGA010945 BGIOSGA020970
BGIOSGA030078 BGIOSGA021017 BGIOSGA021965 BGIOSGA022218 BGIOSGA004186 BGIOSGA014077 BGIOSGA016263 BGIOSGA002992 BGIOSGA032253 BGIOSGA030128 BGIOSGA017497 BGIOSGA037531 BGIOSGA021463 BGIOSGA000251 BGIOSGA000276 BGIOSGA005507 BGIOSGA015055 BGIOSGA017198 BGIOSGA001444 BGIOSGA018256 BGIOSGA032377 BGIOSGA005529 BGIOSGA028593 BGIOSGA003306 BGIOSGA038718
BGIOSGA000373 BGIOSGA020027 BGIOSGA037448 BGIOSGA012750 BGIOSGA029487 BGIOSGA032106 BGIOSGA040468 BGIOSGA032517 BGIOSGA033406 BGIOSGA008538 BGIOSGA038682 BGIOSGA003386 BGIOSGA038632 BGIOSGA017908 BGIOSGA025640 BGIOSGA027033 BGIOSGA026413 BGIOSGA024576 BGIOSGA019990 BGIOSGA000816 BGIOSGA016451 BGIOSGA007501 BGIOSGA025200 BGIOSGA010654 BGIOSGA002746
BGIOSGA038949 BGIOSGA024418 BGIOSGA038080 BGIOSGA000858 BGIOSGA040676 BGIOSGA032207 BGIOSGA000771 BGIOSGA022426 BGIOSGA012216 BGIOSGA032082 BGIOSGA029870 BGIOSGA020261 BGIOSGA034912 BGIOSGA013676 BGIOSGA027052 BGIOSGA006189 BGIOSGA030589 BGIOSGA000499 BGIOSGA007374 BGIOSGA021910 BGIOSGA010009 BGIOSGA026029 BGIOSGA020252 BGIOSGA024254 BGIOSGA018219
BGIOSGA031974 BGIOSGA023584 BGIOSGA013067 BGIOSGA003682 BGIOSGA012922 BGIOSGA005620 BGIOSGA027772 BGIOSGA032802 BGIOSGA001907 BGIOSGA010791 BGIOSGA016856 BGIOSGA005372 BGIOSGA029362 BGIOSGA007622 BGIOSGA006879 BGIOSGA019571 BGIOSGA006209 BGIOSGA000857 BGIOSGA017591 BGIOSGA019626 BGIOSGA032587 BGIOSGA028021 BGIOSGA001686 BGIOSGA003127 BGIOSGA005874
BGIOSGA000882 BGIOSGA037552 BGIOSGA031277 BGIOSGA035140 BGIOSGA023371 BGIOSGA002927 BGIOSGA025895 BGIOSGA030935 BGIOSGA002909 BGIOSGA030352 BGIOSGA019779 BGIOSGA036662 BGIOSGA026198 BGIOSGA001241 BGIOSGA010943 BGIOSGA031578 BGIOSGA000374 BGIOSGA026988 BGIOSGA008259 BGIOSGA005761 BGIOSGA009237 BGIOSGA021099 BGIOSGA023301 BGIOSGA001841 BGIOSGA019662
BGIOSGA009903 BGIOSGA037477 BGIOSGA037621 BGIOSGA013039 BGIOSGA001183 BGIOSGA031684 BGIOSGA016300 BGIOSGA034880 BGIOSGA002899 BGIOSGA025762 BGIOSGA031081 BGIOSGA023333 BGIOSGA034797 BGIOSGA023082 BGIOSGA033464 BGIOSGA039823 BGIOSGA007309 BGIOSGA037736 BGIOSGA017589 BGIOSGA012962 BGIOSGA009231 BGIOSGA025266 BGIOSGA008929 BGIOSGA033615 BGIOSGA014457
BGIOSGA007401 BGIOSGA023578 BGIOSGA006019 BGIOSGA037825 BGIOSGA009857 BGIOSGA030759 BGIOSGA003240 BGIOSGA027890 BGIOSGA021664 BGIOSGA006216 BGIOSGA005977 BGIOSGA039889 BGIOSGA021542 BGIOSGA034925 BGIOSGA039550 BGIOSGA031128 BGIOSGA039131 BGIOSGA036377 BGIOSGA038376 BGIOSGA037131 BGIOSGA036081 BGIOSGA016609 BGIOSGA015630 BGIOSGA003278 BGIOSGA000584
BGIOSGA009480 BGIOSGA021912 BGIOSGA015005 BGIOSGA012727 BGIOSGA028619 BGIOSGA012829 BGIOSGA033721 BGIOSGA024420 BGIOSGA033518 BGIOSGA037538 BGIOSGA002621 BGIOSGA012162 BGIOSGA031570 BGIOSGA028706 BGIOSGA008767 BGIOSGA009821 BGIOSGA018827 BGIOSGA023131 BGIOSGA025163 BGIOSGA019291 BGIOSGA002685 BGIOSGA019886 BGIOSGA022593 BGIOSGA027180 BGIOSGA028553
BGIOSGA007289 BGIOSGA006476 BGIOSGA028558 BGIOSGA040307 BGIOSGA024713 BGIOSGA005758 BGIOSGA029062 BGIOSGA004404 BGIOSGA006640 BGIOSGA018845 BGIOSGA025086 BGIOSGA029388 BGIOSGA006541 BGIOSGA003538 BGIOSGA024631 BGIOSGA022555 BGIOSGA033732 BGIOSGA014612 BGIOSGA029458 BGIOSGA000730 BGIOSGA010441 BGIOSGA039280 BGIOSGA004213 BGIOSGA030424 BGIOSGA020383
BGIOSGA028891 BGIOSGA002104 BGIOSGA033407 BGIOSGA006707 BGIOSGA002996 BGIOSGA007248 BGIOSGA037858 BGIOSGA010328 BGIOSGA020542 BGIOSGA011893 BGIOSGA023120 BGIOSGA020727 BGIOSGA031285 BGIOSGA001545 BGIOSGA009056 BGIOSGA010479 BGIOSGA030961 BGIOSGA029859 BGIOSGA029444 BGIOSGA034090 BGIOSGA030317 BGIOSGA002582 BGIOSGA032883 BGIOSGA034952 BGIOSGA036863
BGIOSGA015381 BGIOSGA038527 BGIOSGA018711 BGIOSGA005612 BGIOSGA026447 BGIOSGA035869 BGIOSGA015546 BGIOSGA007184 BGIOSGA002412 BGIOSGA015017 BGIOSGA013710 BGIOSGA037698 BGIOSGA037673 BGIOSGA016058 BGIOSGA016503 BGIOSGA009171 BGIOSGA014544 BGIOSGA003660 BGIOSGA003909 BGIOSGA019250 BGIOSGA034216 BGIOSGA029880 BGIOSGA021976 BGIOSGA012931 BGIOSGA026836
BGIOSGA012869 BGIOSGA008534 BGIOSGA014952 BGIOSGA027754 BGIOSGA039183 BGIOSGA025826 BGIOSGA011476 BGIOSGA021020 BGIOSGA021977 BGIOSGA017332 BGIOSGA006162 BGIOSGA032484 BGIOSGA000503 BGIOSGA011852 BGIOSGA033250 BGIOSGA020128 BGIOSGA012005 BGIOSGA035842 BGIOSGA018821 BGIOSGA031916 BGIOSGA016574 BGIOSGA033960 BGIOSGA017675 BGIOSGA032428 BGIOSGA031333
BGIOSGA039178 BGIOSGA000410 BGIOSGA001822 BGIOSGA013587 BGIOSGA029538 BGIOSGA026861 BGIOSGA007217 BGIOSGA005631 BGIOSGA033771 BGIOSGA026863 BGIOSGA017309 BGIOSGA020752 BGIOSGA021833 BGIOSGA007016 BGIOSGA031158 BGIOSGA013565 BGIOSGA017521 BGIOSGA025561 BGIOSGA028013 BGIOSGA011174 BGIOSGA020115 BGIOSGA019495 BGIOSGA005208 BGIOSGA015122 BGIOSGA039233
BGIOSGA036718 BGIOSGA033608 BGIOSGA029126 BGIOSGA005794 BGIOSGA024840 BGIOSGA036734 BGIOSGA010924 BGIOSGA022466 BGIOSGA029407 BGIOSGA037737 BGIOSGA005317 BGIOSGA033893 BGIOSGA009308 BGIOSGA003845 BGIOSGA029854 BGIOSGA012911 BGIOSGA032002 BGIOSGA007141 BGIOSGA035514 BGIOSGA012826 BGIOSGA035853 BGIOSGA017759 BGIOSGA007298 BGIOSGA025742 BGIOSGA021637
BGIOSGA022925 BGIOSGA017475 BGIOSGA012718 BGIOSGA020203 BGIOSGA006823 BGIOSGA010084 BGIOSGA000007 BGIOSGA021523 BGIOSGA011088 BGIOSGA001896 BGIOSGA002308 BGIOSGA032095 BGIOSGA031389 BGIOSGA010077 BGIOSGA024352 BGIOSGA019232 BGIOSGA015890 BGIOSGA002158 BGIOSGA018593 BGIOSGA032795 BGIOSGA009195 BGIOSGA008120 BGIOSGA029063 BGIOSGA026926 BGIOSGA035199
BGIOSGA033423 BGIOSGA022282 BGIOSGA037507 BGIOSGA025146 BGIOSGA026123 BGIOSGA016076 BGIOSGA020162 BGIOSGA016389 BGIOSGA002050 BGIOSGA030757 BGIOSGA009729 BGIOSGA013640 BGIOSGA033886 BGIOSGA037264 BGIOSGA018695 BGIOSGA029575 BGIOSGA023377 BGIOSGA029027 BGIOSGA004083 BGIOSGA038225 BGIOSGA009619 BGIOSGA038469 BGIOSGA007900 BGIOSGA022516 BGIOSGA021346
BGIOSGA016245 BGIOSGA002743 BGIOSGA019058 BGIOSGA020860 BGIOSGA027929 BGIOSGA006686 BGIOSGA023688 BGIOSGA011230 BGIOSGA005725 BGIOSGA023471 BGIOSGA010723 BGIOSGA007133 BGIOSGA034359 BGIOSGA040723 BGIOSGA012032 BGIOSGA029175 BGIOSGA002289 BGIOSGA023653 BGIOSGA030416 BGIOSGA034725 BGIOSGA019455 BGIOSGA010563 BGIOSGA014948 BGIOSGA037875 BGIOSGA019688
BGIOSGA019109 BGIOSGA003031 BGIOSGA022335 BGIOSGA035941 BGIOSGA029874 BGIOSGA024963 BGIOSGA011134 BGIOSGA007658 BGIOSGA012885 BGIOSGA024899 BGIOSGA018338 BGIOSGA022817 BGIOSGA000935 BGIOSGA016460 BGIOSGA010614 BGIOSGA038397 BGIOSGA029990 BGIOSGA000854 BGIOSGA015090 BGIOSGA025103 BGIOSGA026923 BGIOSGA021529 BGIOSGA008376 BGIOSGA004751 BGIOSGA001562
BGIOSGA027374 BGIOSGA037541 BGIOSGA012544 BGIOSGA018420 BGIOSGA019239 BGIOSGA008551 BGIOSGA037738 BGIOSGA004597 BGIOSGA036362 BGIOSGA013093 BGIOSGA003622 BGIOSGA015935 BGIOSGA032442 BGIOSGA010920 BGIOSGA035819 BGIOSGA007207 BGIOSGA007746 BGIOSGA002865 BGIOSGA011219 BGIOSGA030242 BGIOSGA016482 BGIOSGA033729 BGIOSGA018906 BGIOSGA001500 BGIOSGA001719
BGIOSGA037752 BGIOSGA028373 BGIOSGA037669 BGIOSGA009196 BGIOSGA002495 BGIOSGA007912 BGIOSGA020580 BGIOSGA000811 BGIOSGA030618 BGIOSGA002584 BGIOSGA023224 BGIOSGA031408 BGIOSGA033734 BGIOSGA002157 BGIOSGA017615 BGIOSGA009727 BGIOSGA029048 BGIOSGA013498 BGIOSGA026708 BGIOSGA037812 BGIOSGA012848 BGIOSGA027779 BGIOSGA028880 BGIOSGA037724 BGIOSGA011599
BGIOSGA018770 BGIOSGA038649 BGIOSGA030929 BGIOSGA007507 BGIOSGA031697 BGIOSGA018238 BGIOSGA015086 BGIOSGA030600 BGIOSGA016812 BGIOSGA008894 BGIOSGA009966 BGIOSGA003259 BGIOSGA002052 BGIOSGA017169 BGIOSGA034986 BGIOSGA015780 BGIOSGA035796 BGIOSGA024736 BGIOSGA003939 BGIOSGA040704 BGIOSGA025408 BGIOSGA009737 BGIOSGA034282 BGIOSGA018722 BGIOSGA009087
BGIOSGA021958 BGIOSGA019201 BGIOSGA020646 BGIOSGA027226 BGIOSGA002499 BGIOSGA009141 BGIOSGA001887 BGIOSGA028871 BGIOSGA011162 BGIOSGA012726 BGIOSGA002531 BGIOSGA019369 BGIOSGA016192 BGIOSGA039955 BGIOSGA039849 BGIOSGA036888 BGIOSGA023476 BGIOSGA019748 BGIOSGA027105 BGIOSGA039215 BGIOSGA022622 BGIOSGA007633 BGIOSGA004296 BGIOSGA011745 BGIOSGA011548
BGIOSGA004422 BGIOSGA036139 BGIOSGA005735 BGIOSGA022372 BGIOSGA023510 BGIOSGA026114 BGIOSGA036542 BGIOSGA001897 BGIOSGA035419 BGIOSGA028992 BGIOSGA006765 BGIOSGA018393 BGIOSGA018432 BGIOSGA023699 BGIOSGA028857 BGIOSGA026481 BGIOSGA036295 BGIOSGA012657 BGIOSGA029031 BGIOSGA038261 BGIOSGA004680 BGIOSGA000366 BGIOSGA031204 BGIOSGA009563 BGIOSGA038900
BGIOSGA001365 BGIOSGA021370 BGIOSGA022851 BGIOSGA002722 BGIOSGA016877 BGIOSGA032943 BGIOSGA009460 BGIOSGA020469 BGIOSGA012484 BGIOSGA011404 BGIOSGA035386 BGIOSGA004562 BGIOSGA015482 BGIOSGA030515 BGIOSGA029527 BGIOSGA022365 BGIOSGA026568 BGIOSGA034165 BGIOSGA018820 BGIOSGA024273 BGIOSGA013122 BGIOSGA027077 BGIOSGA010947 BGIOSGA033627 BGIOSGA000063
BGIOSGA036569 BGIOSGA037969 BGIOSGA009707 BGIOSGA014092 BGIOSGA004653 BGIOSGA007959 BGIOSGA037989 BGIOSGA023616 BGIOSGA024011 BGIOSGA036372 BGIOSGA005391 BGIOSGA026832 BGIOSGA007075 BGIOSGA012743 BGIOSGA007475 BGIOSGA004466 BGIOSGA014221 BGIOSGA002287 BGIOSGA017308 BGIOSGA032425 BGIOSGA011220 BGIOSGA023429 BGIOSGA007183 BGIOSGA012816 BGIOSGA019084
BGIOSGA021334 BGIOSGA025876 BGIOSGA000016 BGIOSGA012587 BGIOSGA009203 BGIOSGA017598 BGIOSGA009732 BGIOSGA014838 BGIOSGA011930 BGIOSGA009684 BGIOSGA009648 BGIOSGA023431 BGIOSGA029057 BGIOSGA021235 BGIOSGA016588 BGIOSGA010419 BGIOSGA027496 BGIOSGA037587 BGIOSGA031761 BGIOSGA026315 BGIOSGA021208 BGIOSGA010064 BGIOSGA003402 BGIOSGA004039 BGIOSGA000249
BGIOSGA015238 BGIOSGA029271 BGIOSGA008611 BGIOSGA006519 BGIOSGA014946 BGIOSGA022812 BGIOSGA022801 BGIOSGA024659 BGIOSGA035421 BGIOSGA003791 BGIOSGA029797 BGIOSGA003096 BGIOSGA034641 BGIOSGA027541 BGIOSGA022834 BGIOSGA030641 BGIOSGA018488 BGIOSGA022341 BGIOSGA014409 BGIOSGA005699 BGIOSGA001184 BGIOSGA026001 BGIOSGA016459 BGIOSGA011115 BGIOSGA020620
BGIOSGA030806 BGIOSGA007659 BGIOSGA013112 BGIOSGA034704 BGIOSGA029488 BGIOSGA012339 BGIOSGA007416 BGIOSGA026184 BGIOSGA030603 BGIOSGA015959 BGIOSGA028485 BGIOSGA020756 BGIOSGA011690 BGIOSGA007151 BGIOSGA023918 BGIOSGA010938 BGIOSGA007276 BGIOSGA012366 BGIOSGA005844 BGIOSGA028906 BGIOSGA016640 BGIOSGA028001 BGIOSGA028694 BGIOSGA029001 BGIOSGA017990
BGIOSGA032683 BGIOSGA002361 BGIOSGA038345 BGIOSGA000706 BGIOSGA025335 BGIOSGA031553 BGIOSGA008820 BGIOSGA019964 BGIOSGA027201 BGIOSGA034324 BGIOSGA024577 BGIOSGA011588 BGIOSGA025595 BGIOSGA010619 BGIOSGA036848 BGIOSGA009410 BGIOSGA025273 BGIOSGA012097 BGIOSGA019152 BGIOSGA002863 BGIOSGA036680 BGIOSGA013868 BGIOSGA036480 BGIOSGA026601 BGIOSGA027182
BGIOSGA021619 BGIOSGA024670 BGIOSGA009860 BGIOSGA017303 BGIOSGA014912 BGIOSGA011460 BGIOSGA033230 BGIOSGA029713 BGIOSGA004484 BGIOSGA000109 BGIOSGA011741 BGIOSGA009098 BGIOSGA026362 BGIOSGA010300 BGIOSGA009863 BGIOSGA034605 BGIOSGA031548 BGIOSGA004108 BGIOSGA014896 BGIOSGA019650 BGIOSGA035628 BGIOSGA031931 BGIOSGA002910 BGIOSGA003117 BGIOSGA001250
BGIOSGA003341 BGIOSGA014880 BGIOSGA025214 BGIOSGA004385 BGIOSGA024864 BGIOSGA036140 BGIOSGA000744 BGIOSGA011986 BGIOSGA003990 BGIOSGA021552 BGIOSGA023331 BGIOSGA002235 BGIOSGA013539 BGIOSGA005314 BGIOSGA015174 BGIOSGA032083 BGIOSGA001764 BGIOSGA014410 BGIOSGA006075 BGIOSGA016005 BGIOSGA007606 BGIOSGA012329 BGIOSGA003236 BGIOSGA017297 BGIOSGA007490
BGIOSGA035287 BGIOSGA003936 BGIOSGA001692 BGIOSGA020680 BGIOSGA020207 BGIOSGA003787 BGIOSGA005292 BGIOSGA035270 BGIOSGA026648 BGIOSGA006050 BGIOSGA009310 BGIOSGA001021 BGIOSGA007439 BGIOSGA037369 BGIOSGA031923 BGIOSGA021651 BGIOSGA018860 BGIOSGA032999 BGIOSGA006351 BGIOSGA009458 BGIOSGA026095 BGIOSGA018677 BGIOSGA032012 BGIOSGA034658 BGIOSGA021969
BGIOSGA035620 BGIOSGA005338 BGIOSGA035730 BGIOSGA025619 BGIOSGA011680 BGIOSGA033266 BGIOSGA009895 BGIOSGA006277 BGIOSGA018733 BGIOSGA026080 BGIOSGA014320 BGIOSGA018740 BGIOSGA005812 BGIOSGA037615 BGIOSGA024715 BGIOSGA015166 BGIOSGA018549 BGIOSGA017418 BGIOSGA005225 BGIOSGA007037 BGIOSGA037088 BGIOSGA023823 BGIOSGA027838 BGIOSGA013862 BGIOSGA029169
BGIOSGA008451 BGIOSGA020547 BGIOSGA016528 BGIOSGA020496 BGIOSGA011861 BGIOSGA020406 BGIOSGA039421 BGIOSGA034081 BGIOSGA021680 BGIOSGA010207 BGIOSGA009825 BGIOSGA031461 BGIOSGA011918 BGIOSGA025437 BGIOSGA018119 BGIOSGA009671 BGIOSGA004364 BGIOSGA000516 BGIOSGA037979 BGIOSGA022370 BGIOSGA003297 BGIOSGA033174 BGIOSGA026069 BGIOSGA001894 BGIOSGA024346
BGIOSGA015345 BGIOSGA038554 BGIOSGA033487 BGIOSGA000192 BGIOSGA022077 BGIOSGA013153 BGIOSGA015841 BGIOSGA029178 BGIOSGA007750 BGIOSGA015423 BGIOSGA009465 BGIOSGA028572 BGIOSGA034686 BGIOSGA013912 BGIOSGA020403 BGIOSGA032557 BGIOSGA001396 BGIOSGA035410 BGIOSGA003526 BGIOSGA038253 BGIOSGA033888 BGIOSGA029279 BGIOSGA030718 BGIOSGA021644 BGIOSGA029109
BGIOSGA033496 BGIOSGA014109 BGIOSGA008563 BGIOSGA023422 BGIOSGA026039 BGIOSGA017400 BGIOSGA031691 BGIOSGA001244 BGIOSGA036646 BGIOSGA032011 BGIOSGA031559 BGIOSGA007015 BGIOSGA026579 BGIOSGA015153 BGIOSGA033374 BGIOSGA013952 BGIOSGA001508 BGIOSGA021677 BGIOSGA001387 BGIOSGA010727 BGIOSGA036499 BGIOSGA030472 BGIOSGA035033 BGIOSGA006139 BGIOSGA029764
BGIOSGA037249 BGIOSGA036359 BGIOSGA031365 BGIOSGA007691 BGIOSGA008331 BGIOSGA013215 BGIOSGA036318 BGIOSGA017380 BGIOSGA019640 BGIOSGA016392 BGIOSGA000163 BGIOSGA014613 BGIOSGA026561 BGIOSGA028677 BGIOSGA017000 BGIOSGA010844 BGIOSGA008766 BGIOSGA001414 BGIOSGA028610 BGIOSGA038652 BGIOSGA033421 BGIOSGA017352 BGIOSGA014278 BGIOSGA035513 BGIOSGA016895
BGIOSGA002109 BGIOSGA023913 BGIOSGA017430 BGIOSGA018007 BGIOSGA010815 BGIOSGA030328 BGIOSGA026361 BGIOSGA035511 BGIOSGA025511 BGIOSGA007844 BGIOSGA001311 BGIOSGA034948 BGIOSGA021676 BGIOSGA030445 BGIOSGA022107 BGIOSGA020355 BGIOSGA024282 BGIOSGA006224 BGIOSGA030699 BGIOSGA025197 BGIOSGA038329 BGIOSGA030297 BGIOSGA018445 BGIOSGA001224 BGIOSGA012742
BGIOSGA010980 BGIOSGA026696 BGIOSGA026958 BGIOSGA013312 BGIOSGA026214 BGIOSGA036114 BGIOSGA001214 BGIOSGA025008 BGIOSGA030504 BGIOSGA017600 BGIOSGA037416 BGIOSGA017957 BGIOSGA026204 BGIOSGA028092 BGIOSGA021337 BGIOSGA026347 BGIOSGA014763 BGIOSGA034206 BGIOSGA023080 BGIOSGA039052 BGIOSGA007637 BGIOSGA027323 BGIOSGA017779 BGIOSGA013918 BGIOSGA021702
BGIOSGA030664 BGIOSGA010894 BGIOSGA021342 BGIOSGA014331 BGIOSGA027609 BGIOSGA026782 BGIOSGA023589 BGIOSGA010356 BGIOSGA022306 BGIOSGA003207 BGIOSGA036263 BGIOSGA020149 BGIOSGA001699 BGIOSGA030767 BGIOSGA028527 BGIOSGA011541 BGIOSGA015691 BGIOSGA001705 BGIOSGA023226 BGIOSGA009663 BGIOSGA018216 BGIOSGA038331 BGIOSGA005448 BGIOSGA020936 BGIOSGA008774
BGIOSGA014250 BGIOSGA018762 BGIOSGA022816 BGIOSGA035304 BGIOSGA021002 BGIOSGA002824 BGIOSGA034056 BGIOSGA026109 BGIOSGA015781 BGIOSGA012480 BGIOSGA018059 BGIOSGA004964 BGIOSGA004182 BGIOSGA031538 BGIOSGA010975 BGIOSGA032781 BGIOSGA018227 BGIOSGA015752 BGIOSGA030523 BGIOSGA005388 BGIOSGA019567 BGIOSGA037351 BGIOSGA020024 BGIOSGA034378 BGIOSGA003616
BGIOSGA023970 BGIOSGA024227 BGIOSGA028208 BGIOSGA002005 BGIOSGA008915 BGIOSGA011028 BGIOSGA015008 BGIOSGA012851 BGIOSGA001502 BGIOSGA005367 BGIOSGA009264 BGIOSGA006052 BGIOSGA036809 BGIOSGA010271 BGIOSGA014666 BGIOSGA037689 BGIOSGA040703 BGIOSGA037887 BGIOSGA010223 BGIOSGA001609 BGIOSGA011192 BGIOSGA008147 BGIOSGA034517 BGIOSGA027993 BGIOSGA036953
BGIOSGA004534 BGIOSGA016326 BGIOSGA008578 BGIOSGA028250 BGIOSGA017736 BGIOSGA005352 BGIOSGA039744 BGIOSGA023334 BGIOSGA013481 BGIOSGA024692 BGIOSGA006979 BGIOSGA013016 BGIOSGA016055 BGIOSGA028132 BGIOSGA003160 BGIOSGA017612 BGIOSGA032882 BGIOSGA034462 BGIOSGA005285 BGIOSGA009377 BGIOSGA013869 BGIOSGA038612 BGIOSGA020943 BGIOSGA009835 BGIOSGA011528
BGIOSGA022187 BGIOSGA035004 BGIOSGA037493 BGIOSGA025424 BGIOSGA002690 BGIOSGA037109 BGIOSGA023497 BGIOSGA007595 BGIOSGA030829 BGIOSGA031100 BGIOSGA035586 BGIOSGA026223 BGIOSGA003448 BGIOSGA030645 BGIOSGA023069 BGIOSGA025365 BGIOSGA027436 BGIOSGA030001 BGIOSGA023364 BGIOSGA000937 BGIOSGA022590 BGIOSGA035669 BGIOSGA033178 BGIOSGA021907 BGIOSGA019039
BGIOSGA008077 BGIOSGA028278 BGIOSGA033848 BGIOSGA016641 BGIOSGA017523 BGIOSGA035123 BGIOSGA021999 BGIOSGA023091 BGIOSGA013920 BGIOSGA024980 BGIOSGA021645 BGIOSGA026257 BGIOSGA034348 BGIOSGA019047 BGIOSGA008066 BGIOSGA024933 BGIOSGA018190 BGIOSGA036524 BGIOSGA031887 BGIOSGA007552 BGIOSGA031181 BGIOSGA024894 BGIOSGA023517 BGIOSGA028770 BGIOSGA033301
BGIOSGA008412 BGIOSGA002106 BGIOSGA026406 BGIOSGA040595 BGIOSGA006000 BGIOSGA016878 BGIOSGA007330 BGIOSGA031655 BGIOSGA024796 BGIOSGA023558 BGIOSGA025674 BGIOSGA007386 BGIOSGA011097 BGIOSGA027999 BGIOSGA038679 BGIOSGA034599 BGIOSGA007157 BGIOSGA033027 BGIOSGA026300 BGIOSGA029549 BGIOSGA024938 BGIOSGA032260 BGIOSGA010053 BGIOSGA016854 BGIOSGA024303
BGIOSGA021792 BGIOSGA007062 BGIOSGA018110 BGIOSGA004974 BGIOSGA034355 BGIOSGA033355 BGIOSGA029793 BGIOSGA029282 BGIOSGA036902 BGIOSGA019148 BGIOSGA021748 BGIOSGA002516 BGIOSGA021690 BGIOSGA003553 BGIOSGA010515 BGIOSGA017016 BGIOSGA001585 BGIOSGA017088 BGIOSGA016472 BGIOSGA034458 BGIOSGA031594 BGIOSGA013619 BGIOSGA005066 BGIOSGA004459 BGIOSGA013353
BGIOSGA001789 BGIOSGA017851 BGIOSGA023076 BGIOSGA020011 BGIOSGA009840 BGIOSGA010770 BGIOSGA032949 BGIOSGA001426 BGIOSGA025951 BGIOSGA022059 BGIOSGA032219 BGIOSGA031337 BGIOSGA028663 BGIOSGA026545 BGIOSGA000615 BGIOSGA022051 BGIOSGA033094 BGIOSGA002180 BGIOSGA029424 BGIOSGA035910 BGIOSGA006967 BGIOSGA025765 BGIOSGA004203 BGIOSGA022811 BGIOSGA026538
BGIOSGA035821 BGIOSGA019934 BGIOSGA039055 BGIOSGA018280 BGIOSGA008385 BGIOSGA017275 BGIOSGA027759 BGIOSGA005872 BGIOSGA027846 BGIOSGA022266 BGIOSGA013625 BGIOSGA036247 BGIOSGA019923 BGIOSGA037796 BGIOSGA011086 BGIOSGA036050 BGIOSGA023834 BGIOSGA023466 BGIOSGA031390 BGIOSGA024123 BGIOSGA015305 BGIOSGA010365 BGIOSGA006293 BGIOSGA012686 BGIOSGA009728
BGIOSGA020104 BGIOSGA022293 BGIOSGA036056 BGIOSGA007770 BGIOSGA008631 BGIOSGA035961 BGIOSGA033160 BGIOSGA008406 BGIOSGA037888 BGIOSGA029930 BGIOSGA011865 BGIOSGA020566 BGIOSGA011170 BGIOSGA027357 BGIOSGA003284 BGIOSGA034838 BGIOSGA006061 BGIOSGA007644 BGIOSGA024015 BGIOSGA036250 BGIOSGA030289 BGIOSGA031367 BGIOSGA015198 BGIOSGA019977 BGIOSGA031434
BGIOSGA006805 BGIOSGA005719 BGIOSGA004162 BGIOSGA035448 BGIOSGA031121 BGIOSGA006829 BGIOSGA010760 BGIOSGA005495 BGIOSGA017748 BGIOSGA022079 BGIOSGA017728 BGIOSGA017075 BGIOSGA001305 BGIOSGA032066 BGIOSGA023455 BGIOSGA028147 BGIOSGA027808 BGIOSGA005604 BGIOSGA037593 BGIOSGA030083 BGIOSGA037164 BGIOSGA031341 BGIOSGA005330 BGIOSGA009864 BGIOSGA017768
BGIOSGA018640 BGIOSGA015938 BGIOSGA003435 BGIOSGA025389 BGIOSGA033832 BGIOSGA006902 BGIOSGA005092 BGIOSGA020939 BGIOSGA000564 BGIOSGA014119 BGIOSGA029592 BGIOSGA015367 BGIOSGA034383 BGIOSGA012324 BGIOSGA003077 BGIOSGA037095 BGIOSGA028031 BGIOSGA035812 BGIOSGA015029 BGIOSGA021478 BGIOSGA028443 BGIOSGA012696 BGIOSGA025455 BGIOSGA003844 BGIOSGA028174
BGIOSGA020150 BGIOSGA004730 BGIOSGA036594 BGIOSGA026246 BGIOSGA002611 BGIOSGA009124 BGIOSGA004612 BGIOSGA034883 BGIOSGA034222 BGIOSGA026705 BGIOSGA021577 BGIOSGA013020 BGIOSGA010878 BGIOSGA005384 BGIOSGA036396 BGIOSGA025672 BGIOSGA022456 BGIOSGA021880 BGIOSGA019215 BGIOSGA022594 BGIOSGA022032 BGIOSGA023774 BGIOSGA027067 BGIOSGA033596 BGIOSGA025986
BGIOSGA015741 BGIOSGA020581 BGIOSGA009805 BGIOSGA028141 BGIOSGA035107 BGIOSGA024125 BGIOSGA028566 BGIOSGA032013 BGIOSGA017086 BGIOSGA011032 BGIOSGA028911 BGIOSGA025923 BGIOSGA025868 BGIOSGA032403 BGIOSGA011293 BGIOSGA015478 BGIOSGA026779 BGIOSGA013884 BGIOSGA013378 BGIOSGA004461 BGIOSGA013962 BGIOSGA014087 BGIOSGA033516 BGIOSGA036206 BGIOSGA020725
BGIOSGA000052 BGIOSGA037329 BGIOSGA011274 BGIOSGA002353 BGIOSGA034786 BGIOSGA006996 BGIOSGA003587 BGIOSGA027727 BGIOSGA018268 BGIOSGA009387 BGIOSGA038739 BGIOSGA031347 BGIOSGA027612 BGIOSGA008731 BGIOSGA005800 BGIOSGA011140 BGIOSGA023967 BGIOSGA010946 BGIOSGA001337 BGIOSGA001407 BGIOSGA012649 BGIOSGA018839 BGIOSGA019235 BGIOSGA004666 BGIOSGA036228
BGIOSGA020650 BGIOSGA000238 BGIOSGA003655 BGIOSGA037973 BGIOSGA027601 BGIOSGA034091 BGIOSGA035409 BGIOSGA019128 BGIOSGA013203 BGIOSGA005746 BGIOSGA012348 BGIOSGA031877 BGIOSGA035662 BGIOSGA016703 BGIOSGA021865 BGIOSGA016097 BGIOSGA020663 BGIOSGA024004 BGIOSGA033305 BGIOSGA026128 BGIOSGA037278 BGIOSGA036045 BGIOSGA005319 BGIOSGA021169 BGIOSGA038071
BGIOSGA035113 BGIOSGA008824 BGIOSGA018782 BGIOSGA037633 BGIOSGA002221 BGIOSGA031621 BGIOSGA011149 BGIOSGA001067 BGIOSGA009748 BGIOSGA005588 BGIOSGA012597 BGIOSGA022047 BGIOSGA034530 BGIOSGA004302 BGIOSGA002896 BGIOSGA013988 BGIOSGA019540 BGIOSGA014507 BGIOSGA031542 BGIOSGA008693 BGIOSGA014381 BGIOSGA028579 BGIOSGA036701 BGIOSGA025711 BGIOSGA002288
BGIOSGA017348 BGIOSGA040282 BGIOSGA031335 BGIOSGA013615 BGIOSGA008782 BGIOSGA011171 BGIOSGA029302 BGIOSGA007347 BGIOSGA018931 BGIOSGA029020 BGIOSGA015889 BGIOSGA024296 BGIOSGA002527 BGIOSGA004472 BGIOSGA030964 BGIOSGA005267 BGIOSGA025547 BGIOSGA020514 BGIOSGA020084 BGIOSGA028685 BGIOSGA007380 BGIOSGA014785 BGIOSGA020679 BGIOSGA031766 BGIOSGA011631
BGIOSGA015778 BGIOSGA029853 BGIOSGA037881 BGIOSGA027700 BGIOSGA022772 BGIOSGA021974 BGIOSGA014673 BGIOSGA032555 BGIOSGA017655 BGIOSGA026286 BGIOSGA032330 BGIOSGA030210 BGIOSGA035834 BGIOSGA011999 BGIOSGA019471 BGIOSGA035659 BGIOSGA023102 BGIOSGA007538 BGIOSGA027899 BGIOSGA040477 BGIOSGA002745 BGIOSGA011639 BGIOSGA024892 BGIOSGA037030 BGIOSGA014706
BGIOSGA003592 BGIOSGA003421 BGIOSGA008871 BGIOSGA038604 BGIOSGA020927 BGIOSGA020481 BGIOSGA032104 BGIOSGA031731 BGIOSGA031983 BGIOSGA000105 BGIOSGA019025 BGIOSGA008232 BGIOSGA011064 BGIOSGA016678 BGIOSGA009625 BGIOSGA029422 BGIOSGA037677 BGIOSGA007562 BGIOSGA025472 BGIOSGA034703 BGIOSGA015578 BGIOSGA017911 BGIOSGA037770 BGIOSGA032231 BGIOSGA030378
BGIOSGA005337 BGIOSGA026125 BGIOSGA016197 BGIOSGA004546 BGIOSGA007444 BGIOSGA000002 BGIOSGA029281 BGIOSGA025671 BGIOSGA000639 BGIOSGA019600 BGIOSGA035619 BGIOSGA033928 BGIOSGA035576 BGIOSGA009583 BGIOSGA031017 BGIOSGA034546 BGIOSGA009096 BGIOSGA026235 BGIOSGA033521 BGIOSGA012716 BGIOSGA018757 BGIOSGA029091 BGIOSGA015343 BGIOSGA028503 BGIOSGA023115
BGIOSGA027912 BGIOSGA040702 BGIOSGA031206 BGIOSGA015929 BGIOSGA001226 BGIOSGA037366 BGIOSGA010449 BGIOSGA029037 BGIOSGA028251 BGIOSGA029557 BGIOSGA025281 BGIOSGA027115 BGIOSGA035516 BGIOSGA035399 BGIOSGA022040 BGIOSGA000298 BGIOSGA002599 BGIOSGA007914 BGIOSGA032122 BGIOSGA029174 BGIOSGA016788 BGIOSGA036929 BGIOSGA020342 BGIOSGA000084 BGIOSGA024188
BGIOSGA024378 BGIOSGA002503 BGIOSGA032522 BGIOSGA029497 BGIOSGA021885 BGIOSGA014805 BGIOSGA035124 BGIOSGA005276 BGIOSGA022093 BGIOSGA028622 BGIOSGA001598 BGIOSGA013830 BGIOSGA000306 BGIOSGA011624 BGIOSGA016672 BGIOSGA008421 BGIOSGA028720 BGIOSGA005753 BGIOSGA020026 BGIOSGA004785 BGIOSGA013611 BGIOSGA002658 BGIOSGA017849 BGIOSGA009872 BGIOSGA035475
